Valine, leucine and isoleucine degradation - Crassaminicella indica
KEGG pathway cras00280
Organism: Crassaminicella indica (Prokaryotes > Bacteria > Clostridia > Crassaminicella)
Derived from the reference map by orthology, which does not show that the pathway is active here.
Class: Metabolism > Amino acid metabolism

Propanoyl-CoA metabolism, propanoyl-CoA => succinyl-CoA (module M00741, partly present):
1) Propanoyl-CoA => (S)-Methylmalonyl-CoA. Reaction R01859. No gene is listed for this step.
2) (S)-Methylmalonyl-CoA <=> (R)-Methylmalonyl-CoA. (R)-Methylmalonyl-CoA <=> (S)-Methylmalonyl-CoA (R02765, EC 5.1.99.1). Catalysed by methylmalonyl-CoA/ethylmalonyl-CoA epimerase: mce (KVH43_06050).
3) (R)-Methylmalonyl-CoA <=> Succinyl-CoA (R00833, EC 5.4.99.2). Catalysed by methylmalonyl-CoA mutase, N-terminal domain: KVH43_06035; methylmalonyl-CoA mutase, C-terminal domain: KVH43_06040.

Further reactions:
* L-Leucine <=> 4-Methyl-2-oxopentanoate. L-Leucine + 2-Oxoglutarate <=> 4-Methyl-2-oxopentanoate + L-Glutamate (R01090, EC 2.6.1.42). Catalysed by branched-chain amino acid aminotransferase: KVH43_00120, KVH43_01590.
* (S)-2-Methylbutanoyl-CoA => 2-Methylbut-2-enoyl-CoA. (S)-2-Methylbutanoyl-CoA + Acceptor <=> 2-Methylbut-2-enoyl-CoA + Reduced acceptor (R03172, EC 1.3.8.1). Catalysed by butyryl-CoA dehydrogenase: KVH43_07390.
* Acetyl-CoA <=> Acetoacetyl-CoA. 2 Acetyl-CoA <=> CoA + Acetoacetyl-CoA (R00238, EC 2.3.1.9). Catalysed by acetyl-CoA C-acetyltransferase: KVH43_03485.
* 2-Methylpropanoyl-CoA => 2-Methylprop-2-enoyl-CoA. 2-Methylpropanoyl-CoA + Acceptor <=> 2-Methylprop-2-enoyl-CoA + Reduced acceptor (R02661, EC 1.3.8.1). Catalysed by butyryl-CoA dehydrogenase: KVH43_07390.
* L-Valine <=> 3-Methyl-2-oxobutanoic acid. L-Valine + 2-Oxoglutarate <=> 3-Methyl-2-oxobutanoic acid + L-Glutamate (R01214, EC 2.6.1.42). Catalysed by branched-chain amino acid aminotransferase: KVH43_00120, KVH43_01590.
* L-Isoleucine <=> (S)-3-Methyl-2-oxopentanoic acid. L-Isoleucine + 2-Oxoglutarate <=> (S)-3-Methyl-2-oxopentanoic acid + L-Glutamate (R02199, EC 2.6.1.42). Catalysed by branched-chain amino acid aminotransferase: KVH43_00120, KVH43_01590.

Compounds on the reference map, across all species:
Acetyl-CoA; Thiamin diphosphate; Succinyl-CoA; Propanoyl-CoA; L-Leucine; 3-Methyl-2-oxobutanoic acid; Acetoacetate; L-Valine; 4-Methyl-2-oxopentanoate; Acetoacetyl-CoA; 2-Methyl-3-oxopropanoate; (S)-3-Hydroxy-3-methylglutaryl-CoA; L-Isoleucine; 2-Methylpropanoyl-CoA; (S)-3-Methyl-2-oxopentanoic acid; (S)-Methylmalonyl-CoA; (R)-3-Amino-2-methylpropanoate; (R)-Methylmalonyl-CoA; Methylmalonate; 3-Methylbutanoyl-CoA; 3-Methylcrotonyl-CoA; 3-Methylglutaconyl-CoA; L-3-Aminoisobutanoate; 2-Methylacetoacetyl-CoA; 2-Methylbut-2-enoyl-CoA; 2-Methylprop-2-enoyl-CoA; (2S,3S)-3-Hydroxy-2-methylbutanoyl-CoA; Branched chain fatty acid; 3-Hydroxyisovaleryl-CoA; (S)-3-Hydroxyisobutyryl-CoA; (S)-3-Hydroxyisobutyrate; (S)-Methylmalonate semialdehyde; Enzyme N6-(lipoyl)lysine; Enzyme N6-(dihydrolipoyl)lysine; 3-Methyl-1-hydroxybutyl-ThPP; [Dihydrolipoyllysine-residue (2-methylpropanoyl)transferase] S-(3-methylbutanoyl)dihydrolipoyllysine; 2-Methyl-1-hydroxypropyl-ThPP; [Dihydrolipoyllysine-residue (2-methylpropanoyl)transferase] S-(2-methylpropanoyl)dihydrolipoyllysine; 2-Methyl-1-hydroxybutyl-ThPP; [Dihydrolipoyllysine-residue (2-methylpropanoyl)transferase] S-(2-methylbutanoyl)dihydrolipoyllysine; (S)-2-Methylbutanoyl-CoA; 3-Hydroxyisovalerate

Related pathways:
* Citrate cycle (TCA cycle); Pyrimidine metabolism; Valine, leucine and isoleucine biosynthesis; Propanoate metabolism; Terpenoid backbone biosynthesis
